CDP-diacylglycerol biosynthesis in Tepidimonas sediminis

Class: Phospholipid metabolism. Proteins placed by automatic annotation (unreviewed entries).

Sub-pathway: CDP-diacylglycerol from sn-glycerol 3-phosphate
Step 3 of 3: phosphatidate cytidylyltransferase (EC 2.7.7.41). Genes: cdsA (Tsedi_01396, A0A554WPH4)
  a 1,2-diacyl-sn-glycero-3-phosphate + CTP + H(+) = a CDP-1,2-diacyl-sn-glycerol + diphosphate [RHEA:16229]
